phosphatidylcholine biosynthesis I

Organism: Zea mays Tzi8
Source: MaizeGDB_E2P2_Tzi8 E2P2 pathway table (computationally predicted pathway/genome database)

Reaction steps:
1. choline + ATP => H+ + phosphocholine + ADP (EC 2.7.1.32; CHOLINE-KINASE-RXN)
   enzyme: choline kinase, encoded by Zm00042ab159960, Zm00042ab352870
2. H+ + phosphocholine + CTP => CDP-choline + diphosphate (EC 2.7.7.15; 2.7.7.15-RXN)
   enzyme: choline-phosphate cytidylyltransferase, encoded by Zm00042ab001870, Zm00042ab025300, Zm00042ab041680, Zm00042ab085690, Zm00042ab178060, Zm00042ab233880, Zm00042ab243120, Zm00042ab379680, Zm00042ab398860, Zm00042ab435680
3. a 1,2-diacyl-sn-glycerol + CDP-choline => a phosphatidylcholine + CMP + H+ (EC 2.7.8.2; RXN-5781)
   enzyme: diacylglycerol cholinephosphotransferase, encoded by Zm00042ab239860, Zm00042ab289390, Zm00042ab291590, Zm00042ab404350

Genes (16): Zm00042ab159960, Zm00042ab352870, Zm00042ab001870, Zm00042ab025300, Zm00042ab041680, Zm00042ab085690, Zm00042ab178060, Zm00042ab233880, Zm00042ab243120, Zm00042ab379680, Zm00042ab398860, Zm00042ab435680, Zm00042ab239860, Zm00042ab289390, Zm00042ab291590, Zm00042ab404350

Identifier: PWY3O-450
Synonyms: CDP-choline pathway; Kennedy pathway
Pathway class: Phosphatidylcholine Biosynthesis
Evidence in the reference record: author statement, computational
References: PMID 16807089

Summary (from the reference record of this pathway):
General Background Phosphatidylcholine is one of the major constituents of membrane phospholipids in eukaryotes (see superpathway of phospholipid biosynthesis II (plants)). It is also present in the membranes of some bacteria. The phosphatidylcholine biosynthetic pathways vary among different organisms. At least four alternative routes have been reported in plants (see 1-4 below, [PMID 16666397, 16666464, 11115895, 7998981, 15147879]). Additional routes were reported in animals and yeast (see 1 and 5 below, [PMID 438165, 16246068] and reviewed in [PMID 18204095, 17010666]) and bacteria (see 1, 5 and 6 below, [PMID 10858449, 14756787] and reviewed in [PMID 14663079, 20656373]). 1) The first pathway (depicted here) is a branch of the Kennedy pathway for the de novo biosynthesis of phosphatidylethanolamine (a phosphatidylethanolamine) and phosphatidylcholine (a phosphatidylcholine) in eukaryotes (reviewed in [PMID 20503434]) (see also phosphatidylethanolamine biosynthesis II). 2) The second pathway (phosphatidylcholine biosynthesis II) depends on three consecutive N-methylation steps that are carried out on phospho-bases, phosphoethanolamine, phospho-N-methylethanolamine, and phospho-N-dimethylethanolamine. 3) The third pathway (phosphatidylcholine biosynthesis III) depends on an initial N-methylation with phospho-base phosphoethanolamine, and followed by two downstream N-methylations on phosphatidyl-bases, phosphatidyl-N-methylethanolamine and phosphatidyl-N-dimethylethanolamine. In plants, phosphatidyl-N-methylethanolamine is believed to be derived from CDP-methylethanolamine, whereas in animals, it is a direct methylation product from phosphatidylethanolamine [PMID 438165]. 4) The fourth pathway (phosphatidylcholine biosynthesis IV) depends on two N-methylations with phospho-base phosphoethanolamine and phospho-N-methylethanolamine, followed by a downstream N-methylation on phosphatidyl-base phosphatidyl-N-dimethylethanolamine. 5) The fifth pathway (phosphatidylcholine biosynthesis V) depends on the direct conversion of the phosphatidyl-base phosphatidylethanolamine to phosphatidylcholine by successive methylations. 6) The sixth pathway (phosphatidylcholine biosynthesis VI) involves a one-step direct condensation of choline with CDP-diacylglycerol to form phosphatidylcholine by the bacterial enzyme phosphatidylcholine synthase (EC 2.7.8.24). About This Pathway This pathway depends on choline kinase and on the availability of choline. Animals obtain choline, an essential nutrient, primarily from the diet. They can also produce choline by conversion of phosphatidylethanolamine to phosphatidylcholine (see 5 above) followed by catabolism of phosphatidylcholine to choline (see pathway phospholipases) (reviewed in [PMID 18204095]). The yeast Saccharomyces cerevisiae also utilizes the pathway shown here, although the methylation pathway shown in phosphatidylcholine biosynthesis V is its primary pathway. In the pathway shown here, either exogenous choline is taken up by active transport, or endogenous choline can be obtained from phosphatidylcholine turnover (reviewed in [PMID 17010666, 16246068]). It is generally accepted that plants produce phosphatidylcholine via a mixed CDP-choline and methylation pathway (in [PMID 15147879]) (see pathway superpathway of phosphatidylcholine biosynthesis). Choline kinase activity has been reported from a number of plants such as Arabidopsis [PMID 15147879], soybean [PMID 8934624] and castor bean [PMID 2925673]. In Arabidopsis, this pathway is significant when the plants are under salt stress [PMID 2925673]. In addition, this pathway has been identified in the bacterium Treponema denticola [PMID 14756787].
